Glyoxylate cycle in Pseudodesulfovibrio piezophilus C1TLV30

Class: Carbohydrate metabolism. Proteins placed by automatic annotation (unreviewed entries).

Sub-pathway: (S)-malate from isocitrate
Step 2 of 2: malate synthase (EC 2.3.3.9). Genes: glcB (BN4_12433, M1WXD1)
  glyoxylate + acetyl-CoA + H2O = (S)-malate + CoA + H(+) [RHEA:18181]
